A KEGG organism pathway
Organism: Salinivibrio proteolyticus (Prokaryotes > Bacteria > other Gammaproteobacteria > Salinivibrio)
The steps and any description are KEGG's general ones. This genome's genes are matched to them by orthology.

Genes
* N7E60_09250: family 20 glycosylhydrolase [K12373; EC 3.2.1.52]
* N7E60_13270: carbohydate-binding domain-containing protein [K12373; EC 3.2.1.52]

This pathway is Other glycan degradation - Salinivibrio proteolyticus.
KEGG pathway spro00511
Class: Metabolism > Glycan biosynthesis and metabolism
